One CAZy family.
Mechanism: Retaining e
3D Structure Status: parallel β-helix
Catalytic Nucleophile/Base: Asp (inferred)
Catalytic Proton Donor: Glu (inferred)

Activities (name, then the residues and bonds around the reacting bond, then the reactant):
EC 3.2.1.37: xylan exo-b-1,4-xylosidase [bDXylp 1,4 bDXylp 1,4 bDXylp H2O
Characterized enzymes:
β-xylosidase B (XylB;BAD_0299), EC 3.2.1.37 - Bifidobacterium adolescentis ATCC 15703; GenBank BAF39080.1; UniProt A1A047
β-xylosidase 1 (Bp-XylX-1; GXM18_27615), EC 3.2.1.37 - Blautia producta ATCC 27340 = DSM 2950 JCM 1471; GenBank QIB58251.1; UniProt A0ABX6JHR7
β-xylosidase 2 (Bp-XylX-2; GXM18_22300), EC 3.2.1.37 - Blautia producta ATCC 27340 = DSM 2950 JCM 1471; GenBank QIB57327.1; UniProt A0ABX6JGM7
β-xylosidase (Lr-XylC; LRATCC53608_1558), EC 3.2.1.37 - Limosilactobacillus reuteri subsp. suis ATCC 53608; GenBank CUU13025.1
β-xylosidase (XylC;Tsac_0939), EC 3.2.1.37 - Thermoanaerobacterium saccharolyticum JW/SL-YS485; GenBank ABM68042.1; UniProt A2ICH1; PDB 3VST, 3VSU, 3VSV

Together, these records describe Glycoside Hydrolase family GH120.